# Cell cycle - Caulobacter - Hypericibacter terrae
KEGG pathway htq04112
Organism: Hypericibacter terrae (Prokaryotes > Bacteria > Alphaproteobacteria > Hypericibacter)
Genes are placed on KEGG's reference pathway by orthology. The organism may not use every step.
Class: Cellular Processes > Cell growth and death

[Interactions and regulation (reference wiring, genes placed by orthology)]
FRZ44_24040 [pleC] activates pleD by phosphorylation.
FRZ44_24040 [pleC] inhibits FRZ44_16170 [divK] by dephosphorylation.
FRZ44_16170 [divK] inhibits FRZ44_35180 [cckA].
FRZ44_35180 [cckA] activates FRZ44_36100 [chpT] by phosphorylation.
FRZ44_36100 [chpT] activates FRZ44_36040 [ctrA] by phosphorylation.
FRZ44_36100 [chpT] inhibits cpdR/FRZ44_46450 [cpdR] by phosphorylation.
FRZ44_36040 [ctrA] induces expression of FRZ44_16170 [divK], FRZ44_11200 [ftsZ], ftsA, FRZ44_11270 [ftsW], murG/FRZ44_40390 [murG], FRZ44_08200 [ccrM], FRZ44_06840 [flp]/FRZ44_06850 [flp]/FRZ44_44540 [flp] and pleD.
dnaA induces expression of FRZ44_15700 [dnaB].
lon inhibits FRZ44_08200 [ccrM].
The complex of clpP + clpX inhibits FRZ44_36040 [ctrA].
The complex of clpP + clpX inhibits cpdR/FRZ44_46450 [cpdR].

[Genes]
lon (FRZ44_24170): Lon protease [K01338; EC 3.4.21.53]
lon (FRZ44_35330): Lon protease [K01338; EC 3.4.21.53]
clpP (FRZ44_24150): ATP-dependent Clp protease proteolytic subunit [K01358; EC 3.4.21.92]
dnaA (FRZ44_00010): chromosomal replication initiator protein DnaA [K02313]
FRZ44_15700: replicative DNA helicase [K02314; EC 5.6.2.3]
pleD (FRZ44_16180): PleD family two-component system response regulator [K02488; EC 2.7.7.65]
murG (FRZ44_11260): UDP-N-acetylglucosamine--N-acetylmuramyl-(pentapeptide) pyrophosphoryl-undecaprenol N-acetylglucosamine transferase [K02563; EC 2.4.1.227]
FRZ44_40390: hypothetical protein [K02563; EC 2.4.1.227]
FRZ44_06840: hypothetical protein [K02651]
FRZ44_06850: hypothetical protein [K02651]
FRZ44_44540: hypothetical protein [K02651]
FRZ44_11200: hypothetical protein [K03531]
clpX (FRZ44_24160): ATP-dependent Clp protease ATP-binding subunit ClpX [K03544]
FRZ44_11270: cell division protein FtsW [K03588; EC 2.4.99.28]
ftsA (FRZ44_11210): cell division protein FtsA [K03590]
FRZ44_24040: hypothetical protein [K07716; EC 2.7.13.3]
FRZ44_16170: hypothetical protein [K11443]
FRZ44_24550: zinc metalloprotease [K11749; EC 3.4.24.-]
FRZ44_08200: methyltransferase [K13581; EC 2.1.1.72]
FRZ44_36040: DNA-binding response regulator [K13584]
FRZ44_35180: hypothetical protein [K13587; EC 2.7.13.3]
FRZ44_36100: histidine phosphotransferase [K13588]
cpdR (FRZ44_42400): transcriptional regulator [K13589]
FRZ44_46450: response regulator [K13589]
tipF (FRZ44_45220): cyclic-di-GMP phosphodiesterase, flagellum assembly factor TipF [K13593]
